Gut microbiome atlas model msp_1902: Riboflavin metabolism
Organism: unclassified Negativibacillus (metagenomic species pangenome msp_1902)
3 reactions.
The model file names no subsystems; reactions are grouped by the subsystem or pathway that their identifiers have in BiGG, VMH, KEGG or MetaCyc, so a group may be only a fragment of its pathway.

1. ATP:FMN adenylyltransferase, EC 2.7.7.2
   ATP + FMN => PPi + FAD  (cytosol)

2. Riboflavin-5-phosphate phosphohydrolase (acid optimum), EC 3.1.3.2
   H2O + FMN => Phosphate + H+ + Riboflavin  (cytosol)

3. ATP:riboflavin 5'-phosphotransferase, EC 2.7.1.26
   ATP + Riboflavin => ADP + FMN  (cytosol)